One subsystem of AGORA2 Actinomyces sp HPA0247, a genome-scale metabolic model of Actinomyces sp HPA0247, version 2.01: 119 reactions and 59 genes.

- meso-2,6-Diaminoheptanedioate [extracellular space] + H+ [extracellular space] <-> meso-2,6-Diaminoheptanedioate [cytosol] + H+ [cytosol]. meso-2,6-Diaminoheptanedioate transport via proton symport, reversible, no gene assigned.
- N-acetyl-D-glucosamine [extracellular space] + Phosphoenolpyruvate [cytosol] -> N-acetyl-D-glucosamine 6-phosphate(2-) [cytosol] + Pyruvate [cytosol]. N-Acetyl-D-glucosamine transport via PEP:Pyr PTS (EC 2.7.1.69), encoded by unknown genes and HMPREF1478_RS07700.
- Acetate [extracellular space] <-> Acetate [cytosol]. acetate transporter, no gene assigned.
- Adenosylcobalamin [extracellular space] + ATP [cytosol] + H2O [cytosol] -> Adenosylcobalamin [cytosol] + ADP [cytosol] + H+ [cytosol] + phosphate [cytosol]. Adenosylcobalamin transport via ABC system, encoded by unknown genes and HMPREF1478_RS03515.
- L-alanyl-L-aspartate [extracellular space] + ATP [cytosol] + H2O [cytosol] -> ADP [cytosol] + L-alanyl-L-aspartate [cytosol] + H+ [cytosol] + phosphate [cytosol]. L-alanyl-L-aspartate transport via ABC system, encoded by HMPREF1478_RS07975 or HMPREF1478_RS00295 or HMPREF1478_RS00300 or HMPREF1478_RS04110 or (HMPREF1478_RS00285 or HMPREF1478_RS06140).
- L-alanyl-L-glutamine [extracellular space] + ATP [cytosol] + H2O [cytosol] -> ADP [cytosol] + L-alanyl-L-glutamine [cytosol] + H+ [cytosol] + phosphate [cytosol]. L-alanyl-L-glutamine transport via ABC system, encoded by HMPREF1478_RS07975 or HMPREF1478_RS00295 or HMPREF1478_RS00300 or HMPREF1478_RS04110 or (HMPREF1478_RS00285 or HMPREF1478_RS06140).
- L-alanyl-L-glutamate [extracellular space] + ATP [cytosol] + H2O [cytosol] -> ADP [cytosol] + L-alanyl-L-glutamate [cytosol] + H+ [cytosol] + phosphate [cytosol]. L-alanyl-L-glutamate transport via ABC system, encoded by HMPREF1478_RS07975 or HMPREF1478_RS00295 or HMPREF1478_RS00300 or HMPREF1478_RS04110 or (HMPREF1478_RS06140 or HMPREF1478_RS00285).
- L-alanylglycine [extracellular space] + ATP [cytosol] + H2O [cytosol] -> ADP [cytosol] + L-alanylglycine [cytosol] + H+ [cytosol] + phosphate [cytosol]. L-alanylglycine transport via ABC system, encoded by HMPREF1478_RS07975 or HMPREF1478_RS00295 or HMPREF1478_RS00300 or HMPREF1478_RS04110 or (HMPREF1478_RS00285 or HMPREF1478_RS06140).
- L-alanyl-L-histidine [extracellular space] + ATP [cytosol] + H2O [cytosol] -> ADP [cytosol] + L-alanyl-L-histidine [cytosol] + H+ [cytosol] + phosphate [cytosol]. L-alanyl-L-histidine transport via ABC system, encoded by HMPREF1478_RS07975 or HMPREF1478_RS00295 or HMPREF1478_RS00300 or HMPREF1478_RS04110 or (HMPREF1478_RS06140 or HMPREF1478_RS00285).
- L-alanyl-L-leucine [extracellular space] + ATP [cytosol] + H2O [cytosol] -> ADP [cytosol] + L-alanyl-L-leucine [cytosol] + H+ [cytosol] + phosphate [cytosol]. L-alanyl-L-leucine transport via ABC system, encoded by HMPREF1478_RS07975 or HMPREF1478_RS00295 or HMPREF1478_RS00300 or HMPREF1478_RS04110 or (HMPREF1478_RS06140 or HMPREF1478_RS00285).
- L-alanyl-L-threonine [extracellular space] + ATP [cytosol] + H2O [cytosol] -> ADP [cytosol] + L-alanyl-L-threonine [cytosol] + H+ [cytosol] + phosphate [cytosol]. L-alanyl-L-threonine transport via ABC system, encoded by HMPREF1478_RS07975 or HMPREF1478_RS00295 or HMPREF1478_RS00300 or HMPREF1478_RS04110 or (HMPREF1478_RS06140 or HMPREF1478_RS00285).
- L-alanine [extracellular space] + Sodium [extracellular space] <-> L-alanine [cytosol] + Sodium [cytosol]. Alanine-Sodium symporter, encoded by HMPREF1478_RS07785 or HMPREF1478_RS06370.
- Allantoin [extracellular space] + H+ [extracellular space] <-> Allantoin [cytosol] + H+ [cytosol]. Allatoin transport in via proton symport, encoded by HMPREF1478_RS06360.
- Arbutin [extracellular space] + Phosphoenolpyruvate [cytosol] -> Arbutin 6-phosphate [cytosol] + Pyruvate [cytosol]. arbutin transport via PEP:Pyr PTS, encoded by HMPREF1478_RS07700 and unknown gene and HMPREF1478_RS06480 and HMPREF1478_RS06480 and HMPREF1478_RS06480.
- L-arginine [extracellular space] + ATP [cytosol] + H2O [cytosol] -> ADP [cytosol] + L-arginine [cytosol] + H+ [cytosol] + phosphate [cytosol]. L-arginine transport via ABC system (EC 3.6.3.21), no gene assigned.
- L-asparagine [extracellular space] + H+ [extracellular space] <-> L-asparagine [cytosol] + H+ [cytosol]. L-asparagine reversible transport via proton symport, no gene assigned.
- ATP [cytosol] + Biotin [extracellular space] + H2O [cytosol] -> ADP [cytosol] + Biotin [cytosol] + H+ [cytosol] + phosphate [cytosol]. Biotin transport via ABC system, encoded by HMPREF1478_RS07645.
- calcium(2+) [extracellular space] + H+ [cytosol] -> calcium(2+) [cytosol] + H+ [extracellular space]. Calcium transport via proton antiport, irreversible, no gene assigned.
- ATP [cytosol] + Cob(I)alamin [extracellular space] + H2O [cytosol] -> ADP [cytosol] + Cob(I)alamin [cytosol] + H+ [cytosol] + phosphate [cytosol]. Cob(1)alamin transport via ABC system (EC 3.6.3.33), encoded by unknown genes and HMPREF1478_RS03515.
- ATP [cytosol] + Cob(II)alamin [extracellular space] + H2O [cytosol] -> ADP [cytosol] + Cob(II)alamin [cytosol] + H+ [cytosol] + phosphate [cytosol]. Cob(II)alamin transport via ABC system, encoded by unknown genes and HMPREF1478_RS03515.
- ATP [cytosol] + Cadmium [cytosol] + H2O [cytosol] -> ADP [cytosol] + Cadmium [extracellular space] + H+ [cytosol] + phosphate [cytosol]. cadmium transport out via ABC system (EC 3.6.3.3, 3.6.3.46), encoded by HMPREF1478_RS03560 or HMPREF1478_RS02920.
- Cadmium [cytosol] + H+ [extracellular space] + potassium [extracellular space] <-> Cadmium [extracellular space] + H+ [cytosol] + potassium [cytosol]. cadmium transport out via antiport, reversible, encoded by HMPREF1478_RS00970.
- potassium [extracellular space] <-> potassium [cytosol]. potassium transport via uniport reversible (facilitated diffusion), no gene assigned.
- H+ [extracellular space] + potassium [cytosol] -> H+ [cytosol] + potassium [extracellular space]. potassium proton antiporter irreversible, encoded by HMPREF1478_RS04955 or (HMPREF1478_RS04945 or HMPREF1478_RS09225 or HMPREF1478_RS09220).
- H+ [extracellular space] + potassium [extracellular space] + Zinc [cytosol] <-> H+ [cytosol] + potassium [cytosol] + Zinc [extracellular space]. Zinc transport out via antiport, encoded by HMPREF1478_RS00970.
- ATP [cytosol] + H2O [cytosol] + Zinc [extracellular space] -> ADP [cytosol] + H+ [cytosol] + phosphate [cytosol] + Zinc [cytosol]. zinc transport via ABC system (EC 3.6.3.5), encoded by (HMPREF1478_RS03255 or HMPREF1478_RS06570 or HMPREF1478_RS07755) and (HMPREF1478_RS06575 or HMPREF1478_RS03245) and HMPREF1478_RS06580.
- ATP [cytosol] + L-cysteinylglycine [extracellular space] + H2O [cytosol] -> ADP [cytosol] + L-cysteinylglycine [cytosol] + H+ [cytosol] + phosphate [cytosol]. L-cysteinylglycine transport via ABC system, encoded by HMPREF1478_RS07975 or HMPREF1478_RS00295 or HMPREF1478_RS00300 or HMPREF1478_RS04110 or (HMPREF1478_RS06140 or HMPREF1478_RS00285).
- CO2 [extracellular space] <-> CO2 [cytosol]. CO2 Transporter via Diffusion, no gene assigned.
- Co2+ [cytosol] <-> Co2+ [extracellular space]. cobalt transport in/out via permease (no H+), no gene assigned.
- cytosine [extracellular space] + H+ [extracellular space] -> cytosine [cytosol] + H+ [cytosol]. cytosine transport in via proton symport, encoded by HMPREF1478_RS06360.
- D-alanine [extracellular space] + H+ [extracellular space] <-> D-alanine [cytosol] + H+ [cytosol]. D-Alanine Transport via Proton Symport, encoded by HMPREF1478_RS03105 or (unknown gene and HMPREF1478_RS03105).
- ATP [cytosol] + Gemcitabine [extracellular space] + H2O [cytosol] -> ADP [cytosol] + Gemcitabine [cytosol] + H+ [cytosol] + phosphate [cytosol]. Gemcitabine (2,2-difluorodeoxycytidine) Purine nucleoside ABC transporter, no gene assigned.
- 2,2-Difluorodeoxyuridine [cytosol] -> 2,2-Difluorodeoxyuridine [extracellular space]. 2,2-Difluorodeoxyuridine export, no gene assigned.
- ATP [cytosol] + 2-deoxy-D-ribose [extracellular space] + H2O [cytosol] -> ADP [cytosol] + 2-deoxy-D-ribose [cytosol] + H+ [cytosol] + phosphate [cytosol]. Deoxyribose transport via ABC system, encoded by (HMPREF1478_RS07855 or HMPREF1478_RS03170 or HMPREF1478_RS01190) and unknown gene and (HMPREF1478_RS03175 or HMPREF1478_RS07860) and unknown gene.
- H+ [extracellular space] + D-serine [extracellular space] <-> H+ [cytosol] + D-serine [cytosol]. d_Serine transport via proton symport, encoded by HMPREF1478_RS03105.
- H+ [extracellular space] + D-lactate [extracellular space] <-> H+ [cytosol] + D-lactate [cytosol]. D-Lactate Transport via Proton Symport, no gene assigned.
- ATP [cytosol] + Fe2+ [extracellular space] + H2O [cytosol] -> ADP [cytosol] + Fe2+ [cytosol] + H+ [cytosol] + phosphate [cytosol]. iron (II) transport via ABC system, no gene assigned.
- ATP [cytosol] + Fe3+ [extracellular space] + H2O [cytosol] -> ADP [cytosol] + Fe3+ [cytosol] + H+ [cytosol] + phosphate [cytosol]. iron (III) transport via ABC system (EC 3.6.3.30), no gene assigned.
- ATP [cytosol] + 2 Citrate [extracellular space] + Fe3+ [extracellular space] + H2O [cytosol] -> ADP [cytosol] + 2 Citrate [cytosol] + Fe3+ [cytosol] + H+ [cytosol] + phosphate [cytosol]. iron (III) dicitrate transport via ABC system, encoded by HMPREF1478_RS08905 or (HMPREF1478_RS08895 or HMPREF1478_RS08900).
- Folate [extracellular space] + H+ [extracellular space] <-> Folate [cytosol] + H+ [cytosol]. Folate Transport via Proton Symport, no gene assigned.
- Formate [extracellular space] <-> Formate [cytosol]. formate transport via diffusion, no gene assigned.
- D-Fructose [extracellular space] + Phosphoenolpyruvate [cytosol] -> D-Fructose 1-phosphate [cytosol] + Pyruvate [cytosol]. D-fructose transport via PEP:Pyr PTS, encoded by HMPREF1478_RS07700 and unknown genes.
- Fumarate [extracellular space] + H+ [extracellular space] -> Fumarate [cytosol] + H+ [cytosol]. fumarate irreversible transport via symport, no gene assigned.
- galactitol [extracellular space] + Phosphoenolpyruvate [cytosol] -> Galactitol 1-phosphate [cytosol] + Pyruvate [cytosol]. Galactitol transport via PEP:Pyr PTS, encoded by unknown gene and HMPREF1478_RS07700 and unknown genes.
- D-Galactose [extracellular space] <-> D-Galactose [cytosol]. Galactose Transport (Uniport), no gene assigned.
- D-Glucosamine [extracellular space] + Phosphoenolpyruvate [cytosol] -> D-Glucosamine 6-phosphate [cytosol] + Pyruvate [cytosol]. D-glucosamine transport via PEP:Pyr PTS, encoded by HMPREF1478_RS07700 and unknown gene.
- D-glucose [extracellular space] + Phosphoenolpyruvate [cytosol] -> D-Glucose 6-phosphate [cytosol] + Pyruvate [cytosol]. D-glucose transport via PEP:Pyr PTS, encoded by HMPREF1478_RS07700 and unknown genes.
- ATP [cytosol] + L-glutamine [extracellular space] + H2O [cytosol] -> ADP [cytosol] + L-glutamine [cytosol] + H+ [cytosol] + phosphate [cytosol]. L-glutamine transport via ABC system (EC 3.6.3.21), encoded by unknown genes and HMPREF1478_RS03880.
- L-glutamate [extracellular space] + H+ [extracellular space] <-> L-glutamate [cytosol] + H+ [cytosol]. L-glutamate transport via proton symport, reversible, encoded by HMPREF1478_RS01065.
- ATP [cytosol] + Glycyl-L-asparagine [extracellular space] + H2O [cytosol] -> ADP [cytosol] + Glycyl-L-asparagine [cytosol] + H+ [cytosol] + phosphate [cytosol]. Glycyl-L-asparagine transport via ABC system, encoded by HMPREF1478_RS07975 or HMPREF1478_RS00295 or HMPREF1478_RS00300 or HMPREF1478_RS04110 or (HMPREF1478_RS06140 or HMPREF1478_RS00285).
- ATP [cytosol] + Glycyl-L-aspartate [extracellular space] + H2O [cytosol] -> ADP [cytosol] + Glycyl-L-aspartate [cytosol] + H+ [cytosol] + phosphate [cytosol]. Glycyl-L-aspartate transport via ABC system, encoded by HMPREF1478_RS07975 or HMPREF1478_RS00295 or HMPREF1478_RS00300 or HMPREF1478_RS04110 or (HMPREF1478_RS06140 or HMPREF1478_RS00285).
- ATP [cytosol] + glycine betaine [extracellular space] + H2O [cytosol] -> ADP [cytosol] + glycine betaine [cytosol] + H+ [cytosol] + phosphate [cytosol]. Glycine betaine transport via ABC system, encoded by HMPREF1478_RS04130 or HMPREF1478_RS04115 or HMPREF1478_RS04120.
- ATP [cytosol] + Glycerol 3-phosphate [extracellular space] + H2O [cytosol] -> ADP [cytosol] + Glycerol 3-phosphate [cytosol] + H+ [cytosol] + phosphate [cytosol]. sn-Glycerol 3-phosphate transport via ABC system (EC 3.6.3.20), encoded by HMPREF1478_RS02020.
- ATP [cytosol] + Gly-Cys [extracellular space] + H2O [cytosol] -> ADP [cytosol] + Gly-Cys [cytosol] + H+ [cytosol] + phosphate [cytosol]. Gly-Cys ABC transporter, encoded by HMPREF1478_RS07975 or HMPREF1478_RS00295 or HMPREF1478_RS00300 or HMPREF1478_RS04110 or (HMPREF1478_RS06140 or HMPREF1478_RS00285).
- Glycerol [cytosol] <-> Glycerol [extracellular space]. Glycerol Transport via Channel, encoded by HMPREF1478_RS01925.
- ATP [cytosol] + Glycyl-L-glutamine [extracellular space] + H2O [cytosol] -> ADP [cytosol] + Glycyl-L-glutamine [cytosol] + H+ [cytosol] + phosphate [cytosol]. Glycyl-L-glutamine transport via ABC system, encoded by HMPREF1478_RS07975 or HMPREF1478_RS00295 or HMPREF1478_RS00300 or HMPREF1478_RS04110 or (HMPREF1478_RS06140 or HMPREF1478_RS00285).
- ATP [cytosol] + Glycyl-L-glutamate [extracellular space] + H2O [cytosol] -> ADP [cytosol] + Glycyl-L-glutamate [cytosol] + H+ [cytosol] + phosphate [cytosol]. Glycyl-L-glutamate transport via ABC system, encoded by HMPREF1478_RS07975 or HMPREF1478_RS00295 or HMPREF1478_RS00300 or HMPREF1478_RS04110 or (HMPREF1478_RS06140 or HMPREF1478_RS00285).
- Glycylleucine [extracellular space] + H+ [extracellular space] -> Glycylleucine [cytosol] + H+ [cytosol]. Transport of Glycylleucine by the Apical Pept1 Amino Acid Transporters, encoded by HMPREF1478_RS07975 or HMPREF1478_RS00295 or HMPREF1478_RS00300 or HMPREF1478_RS04110 or (HMPREF1478_RS06140 or HMPREF1478_RS00285).
- ATP [cytosol] + Glycyl-L-methionine [extracellular space] + H2O [cytosol] -> ADP [cytosol] + Glycyl-L-methionine [cytosol] + H+ [cytosol] + phosphate [cytosol]. Glycyl-L-methionine transport via ABC system, encoded by HMPREF1478_RS07975 or HMPREF1478_RS00295 or HMPREF1478_RS00300 or HMPREF1478_RS04110 or (HMPREF1478_RS00285 or HMPREF1478_RS06140).
- ATP [cytosol] + Glycylphenylalanine [extracellular space] + H2O [cytosol] -> ADP [cytosol] + Glycylphenylalanine [cytosol] + H+ [cytosol] + phosphate [cytosol]. Glycyl-L-phenylalanine transport via ABC system, encoded by HMPREF1478_RS07975 or HMPREF1478_RS00295 or HMPREF1478_RS00300 or HMPREF1478_RS04110 or (HMPREF1478_RS00285 or HMPREF1478_RS06140).
- ATP [cytosol] + Glycylproline [extracellular space] + H2O [cytosol] -> ADP [cytosol] + Glycylproline [cytosol] + H+ [cytosol] + phosphate [cytosol]. Glycyl-L-proline transport via ABC system, encoded by HMPREF1478_RS07975 or HMPREF1478_RS00295 or HMPREF1478_RS00300 or HMPREF1478_RS04110 or (HMPREF1478_RS00285 or HMPREF1478_RS06140).
- ATP [cytosol] + Glycyl-L-tyrosine [extracellular space] + H2O [cytosol] -> ADP [cytosol] + Glycyl-L-tyrosine [cytosol] + H+ [cytosol] + phosphate [cytosol]. Glycyl-L-tyrosine transport via ABC system, encoded by HMPREF1478_RS07975 or HMPREF1478_RS00295 or HMPREF1478_RS00300 or HMPREF1478_RS04110 or (HMPREF1478_RS06140 or HMPREF1478_RS00285).
- Glycine [extracellular space] + H+ [extracellular space] <-> Glycine [cytosol] + H+ [cytosol]. Glycine Reversible Transport via Proton Symport, encoded by HMPREF1478_RS03105.
- H2O [extracellular space] <-> H2O [cytosol]. H2O Transport via Diffusion, no gene assigned.
- ATP [cytosol] + H2O [cytosol] + Protoheme [extracellular space] -> ADP [cytosol] + H+ [cytosol] + Protoheme [cytosol] + phosphate [cytosol]. Heme transport via ABC system (EC 3.6.3.41), no gene assigned.
- ATP [cytosol] + H2O [cytosol] + Hg2+ [cytosol] -> ADP [cytosol] + H+ [cytosol] + Hg2+ [extracellular space] + phosphate [cytosol]. Mercury (Hg+2) ABC transporter, encoded by HMPREF1478_RS03560 or HMPREF1478_RS02920.
- H+ [extracellular space] + L-histidine [extracellular space] <-> H+ [cytosol] + L-histidine [cytosol]. L-histidine reversible transport via proton symport, no gene assigned.
- Hypoxanthine [extracellular space] <-> Hypoxanthine [cytosol]. Hypoxanthine Transport, encoded by HMPREF1478_RS01875.
- H+ [extracellular space] + L-isoleucine [extracellular space] <-> H+ [cytosol] + L-isoleucine [cytosol]. L-isoleucine reversible transport via proton symport, encoded by HMPREF1478_RS08780.
- H+ [extracellular space] + myo-inositol [extracellular space] <-> H+ [cytosol] + myo-inositol [cytosol]. Transport of Inositol via Proton Symport (EC 2.6.1.42), encoded by HMPREF1478_RS07165.
- H+ [extracellular space] + Lactulose [extracellular space] <-> H+ [cytosol] + Lactulose [cytosol]. Lactulose transport via proton symport, no gene assigned.
- H+ [extracellular space] + L-leucine [extracellular space] <-> H+ [cytosol] + L-leucine [cytosol]. L-leucine reversible transport via proton symport, encoded by HMPREF1478_RS08780.
- H+ [extracellular space] + L-lysine [extracellular space] <-> H+ [cytosol] + L-lysine [cytosol]. L-lysine reversible transport via proton symport, encoded by HMPREF1478_RS00145.
- H+ [extracellular space] + L-lactate [extracellular space] <-> H+ [cytosol] + L-lactate [cytosol]. L-Lactate Reversible Transport via Proton Symport, encoded by HMPREF1478_RS06620.
- ATP [cytosol] + H2O [cytosol] + Maltohexaose [extracellular space] -> ADP [cytosol] + H+ [cytosol] + Maltohexaose [cytosol] + phosphate [cytosol]. maltohexaose transport via ABC system, encoded by HMPREF1478_RS06555 or HMPREF1478_RS06550 or HMPREF1478_RS06560.
- ATP [cytosol] + H2O [cytosol] + maltotriose [extracellular space] -> ADP [cytosol] + H+ [cytosol] + maltotriose [cytosol] + phosphate [cytosol]. Maltotriose transport via ABC system (EC 3.6.3), encoded by HMPREF1478_RS06560 and unknown gene and HMPREF1478_RS06550 and HMPREF1478_RS06555.
- ATP [cytosol] + H2O [cytosol] + Maltose [extracellular space] -> ADP [cytosol] + H+ [cytosol] + Maltose [cytosol] + phosphate [cytosol]. maltose transport via ABC system (EC 3.6.3.19), encoded by HMPREF1478_RS06555 and HMPREF1478_RS06550 and HMPREF1478_RS06560.
- Maltose [extracellular space] + Phosphoenolpyruvate [cytosol] -> Maltose 6-phosphate [cytosol] + Pyruvate [cytosol]. maltose transport via PEP:Pyr PTS, encoded by HMPREF1478_RS07700 and unknown genes.
- D-Mannose [extracellular space] + Phosphoenolpyruvate [cytosol] -> D-Mannose 6-phosphate [cytosol] + Pyruvate [cytosol]. D-mannose transport via PEP:Pyr PTS, encoded by unknown genes and HMPREF1478_RS07700.
- ATP [cytosol] + H2O [cytosol] + L-methionyl-L-alanine [extracellular space] -> ADP [cytosol] + H+ [cytosol] + L-methionyl-L-alanine [cytosol] + phosphate [cytosol]. L-methionyl-L-alanine transport via ABC system, encoded by HMPREF1478_RS07975 or HMPREF1478_RS00295 or HMPREF1478_RS00300 or HMPREF1478_RS04110 or (HMPREF1478_RS06140 or HMPREF1478_RS00285).
- ATP [cytosol] + H2O [cytosol] + D-Methionine [extracellular space] -> ADP [cytosol] + H+ [cytosol] + D-Methionine [cytosol] + phosphate [cytosol]. D-methionine transport via ABC system, encoded by unknown gene and HMPREF1478_RS04200 and HMPREF1478_RS04195.
- ATP [cytosol] + H2O [cytosol] + L-Methionine Sulfoxide [extracellular space] -> ADP [cytosol] + H+ [cytosol] + L-Methionine Sulfoxide [cytosol] + phosphate [cytosol]. L-methionine S-oxide transport via ABC system, encoded by unknown gene and HMPREF1478_RS04200 and HMPREF1478_RS04195.
- ATP [cytosol] + H2O [cytosol] + L-methionine-R-sulfoxide [extracellular space] -> ADP [cytosol] + H+ [cytosol] + L-methionine-R-sulfoxide [cytosol] + phosphate [cytosol]. L-methionine R-oxide transport via ABC system, encoded by HMPREF1478_RS04200 and unknown gene and HMPREF1478_RS04195.
- ATP [cytosol] + H2O [cytosol] + L-methionine [extracellular space] -> ADP [cytosol] + H+ [cytosol] + L-methionine [cytosol] + phosphate [cytosol]. L-methionine transport via ABC system, encoded by HMPREF1478_RS04195 and HMPREF1478_RS04200 and unknown gene.
- ATP [cytosol] + H2O [cytosol] + magnesium [extracellular space] -> ADP [cytosol] + H+ [cytosol] + magnesium [cytosol] + phosphate [cytosol]. magnesium transport via ABC system (EC 3.6.3.2), no gene assigned.
- D-Mannitol [extracellular space] + Phosphoenolpyruvate [cytosol] -> D-Mannitol 1-phosphate [cytosol] + Pyruvate [cytosol]. mannitol transport via PEP:Pyr PTS, encoded by unknown genes and HMPREF1478_RS07700 and unknown gene.
- ATP [cytosol] + H2O [cytosol] + Mn2+ [extracellular space] -> ADP [cytosol] + H+ [cytosol] + Mn2+ [cytosol] + phosphate [cytosol]. manganese transport via ABC system (EC 3.6.3.35), encoded by unknown genes and HMPREF1478_RS03240 and unknown gene.
- H+ [extracellular space] + Mn2+ [extracellular space] -> H+ [cytosol] + Mn2+ [cytosol]. manganese transport in via proton symport, encoded by HMPREF1478_RS06750.
- H+ [extracellular space] + Sodium [cytosol] <-> H+ [cytosol] + Sodium [extracellular space]. Sodium Proton Antiporter (H:Na Is 1:1), encoded by HMPREF1478_RS07440 or (unknown gene and HMPREF1478_RS07440).
- Ammonium [extracellular space] <-> Ammonium [cytosol]. Transport of Ammonium ion (EC 3.2.1.18), no gene assigned.
- NMN [extracellular space] -> NMN [cytosol]. NMN permease, no gene assigned.
- O2 [extracellular space] -> O2 [cytosol]. O2 transport in via diffusion, no gene assigned.
- H+ [extracellular space] + octadecanoate (n-C18:0) [extracellular space] -> H+ [cytosol] + octadecanoate (n-C18:0) [cytosol]. Octadecanoate transport via proton symport, no gene assigned.
- ATP [cytosol] + H2O [cytosol] + Lead [cytosol] -> ADP [cytosol] + H+ [cytosol] + Lead [extracellular space] + phosphate [cytosol]. Lead (Pb+2) ABC transporter, encoded by HMPREF1478_RS02920 or HMPREF1478_RS03560.
- H+ [extracellular space] + phosphate [extracellular space] <-> H+ [cytosol] + phosphate [cytosol]. Transport of Orthophosphate (EC 3.2.1.18), encoded by HMPREF1478_RS02370.
- H+ [cytosol] + Diphosphate [cytosol] -> H+ [extracellular space] + Diphosphate [extracellular space]. Diphosphate export via proton symport, encoded by HMPREF1478_RS02370.
- ATP [cytosol] + H2O [cytosol] + L-proline [extracellular space] -> ADP [cytosol] + H+ [cytosol] + phosphate [cytosol] + L-proline [cytosol]. L-proline transport via ABC system, encoded by HMPREF1478_RS04130 or HMPREF1478_RS04115.
- ATP [cytosol] + H2O [cytosol] + Putrescine [extracellular space] -> ADP [cytosol] + H+ [cytosol] + phosphate [cytosol] + Putrescine [cytosol]. Putrescine-ABC transport (EC 3.6.3.31), no gene assigned.
- H+ [extracellular space] + Riboflavin [extracellular space] <-> H+ [cytosol] + Riboflavin [cytosol]. riboflavin transport in via proton symport reversible, no gene assigned.
- Phosphoenolpyruvate [cytosol] + Salicin [extracellular space] -> Pyruvate [cytosol] + Salicin 6-phosphate [cytosol]. salicin transport via PEP:Pyr PTS, encoded by HMPREF1478_RS06480 and HMPREF1478_RS06480 and HMPREF1478_RS06480 and unknown gene and HMPREF1478_RS07700.
- Phosphoenolpyruvate [cytosol] + D-glucitol [extracellular space] -> Pyruvate [cytosol] + D-Sorbitol 6-phosphate [cytosol]. D sorbitol transport via PEPPyr PTS, encoded by unknown gene and HMPREF1478_RS07700 and unknown genes.
- H+ [extracellular space] + L-serine [extracellular space] <-> H+ [cytosol] + L-serine [cytosol]. L-serine reversible transport via proton symport, encoded by HMPREF1478_RS03105.
- H+ [extracellular space] + sulfate [extracellular space] <-> H+ [cytosol] + sulfate [cytosol]. sulfate transport in via proton symport, no gene assigned.
- ATP [cytosol] + H2O [cytosol] + Spermidine [extracellular space] -> ADP [cytosol] + H+ [cytosol] + phosphate [cytosol] + Spermidine [cytosol]. spermidine transport via ABC system (EC 3.6.3.31), no gene assigned.
- H+ [extracellular space] + Succinate [extracellular space] <-> H+ [cytosol] + Succinate [cytosol]. succinate transport via proton symport, no gene assigned.
- Phosphoenolpyruvate [cytosol] + Sucrose [extracellular space] -> Pyruvate [cytosol] + Sucrose 6-phosphate [cytosol]. sucrose transport via PEP:Pyr PTS (EC 2.7.1.69), encoded by unknown gene and HMPREF1478_RS07715 and HMPREF1478_RS07700 and HMPREF1478_RS07715.
- ATP [cytosol] + H2O [cytosol] + Thiamin [extracellular space] -> ADP [cytosol] + H+ [cytosol] + phosphate [cytosol] + Thiamin [cytosol]. thiamine transport via ABC system, encoded by unknown genes and HMPREF1478_RS03095.
- H+ [cytosol] + Thiamin [extracellular space] <-> H+ [extracellular space] + Thiamin [cytosol]. Thiamine Transport in via Proton Antiport, encoded by HMPREF1478_RS06360.
- Phosphoenolpyruvate [cytosol] + Trehalose [extracellular space] -> Pyruvate [cytosol] + alpha,alpha-Trehalose 6-phosphate [cytosol]. trehalose transport via PEP:Pyr PTS (EC 2.7.1.69), encoded by unknown genes and HMPREF1478_RS07700 and unknown gene.
- H+ [extracellular space] + L-tyrosine [extracellular space] <-> H+ [cytosol] + L-tyrosine [cytosol]. L-tyrosine reversible transport via proton symport, no gene assigned.
- H+ [extracellular space] + uracil [extracellular space] -> H+ [cytosol] + uracil [cytosol]. uracil transport in via proton symport, encoded by HMPREF1478_RS06360.
- H+ [extracellular space] + L-valine [extracellular space] <-> H+ [cytosol] + L-valine [cytosol]. L-valine reversible transport via proton symport, encoded by HMPREF1478_RS08780.
- H+ [extracellular space] + Xanthine [extracellular space] -> H+ [cytosol] + Xanthine [cytosol]. xanthine transport in via proton symport, encoded by HMPREF1478_RS00310.
- L-glutamate [extracellular space] + Sodium [extracellular space] -> L-glutamate [cytosol] + Sodium [cytosol]. Major Facilitator (Mfs) Tcdb:2.A.18.6.3, encoded by HMPREF1478_RS01065.
- Chloride [extracellular space] <-> Chloride [cytosol]. Major Facilitator(MFS) TCDB:2.A.1.14.6, no gene assigned.
- ATP [cytosol] + Cu2+ [extracellular space] + H2O [cytosol] -> ADP [cytosol] + Cu2+ [cytosol] + H+ [cytosol] + phosphate [cytosol]. Copper transport via ABC system (EC 3.6.3.4), encoded by HMPREF1478_RS02920 or HMPREF1478_RS03560.
- ATP [cytosol] + Cu2+ [cytosol] + H2O [cytosol] -> ADP [cytosol] + Cu2+ [extracellular space] + H+ [cytosol] + phosphate [cytosol]. Copper export via ATPase (EC 3.6.3, 3.6.3.4), encoded by HMPREF1478_RS03560 or HMPREF1478_RS02920.
- ATP [cytosol] + H2O [cytosol] + D-ribose [cytosol] -> ADP [cytosol] + H+ [cytosol] + phosphate [cytosol] + D-ribose [extracellular space]. D-ribose transport out via ABC system, encoded by unknown gene and (HMPREF1478_RS07860 or HMPREF1478_RS03175) and (HMPREF1478_RS07855 or HMPREF1478_RS03170 or HMPREF1478_RS01190) and unknown gene.
- ATP [cytosol] + H2O [cytosol] + D-ribose [extracellular space] -> ADP [cytosol] + H+ [cytosol] + phosphate [cytosol] + D-ribose [cytosol]. D-ribose transport via ABC system (EC 3.6.3.17), encoded by unknown gene and (HMPREF1478_RS07855 or HMPREF1478_RS03170 or HMPREF1478_RS01190) and unknown gene and (HMPREF1478_RS07860 or HMPREF1478_RS03175).

Subsystem: Transport, extracellular